A KEGG organism pathway
Organism: Halodesulfurarchaeum formicicum HTSR1 (Prokaryotes > Archaea > Methanobacteriota > Halodesulfurarchaeum)
Derived from the reference map by orthology, which does not show that the pathway is active here.

[Reactions]
  Chloroacetaldehyde => Chloroacetic acid. Chloroacetaldehyde + NAD+ + H2O <=> Chloroacetic acid + NADH + H+ (R05286, EC 1.2.1.3). Catalysed by aldehyde dehydrogenase (NAD+): HTSR_0222.
  trans-3-Chloroallyl aldehyde => trans-3-Chloroacrylic acid. trans-3-Chloroallyl aldehyde + H2O <=> trans-3-Chloroacrylic acid + 2 H+ (R05237, EC 1.2.1.3). Catalysed by aldehyde dehydrogenase (NAD+): HTSR_0222.
  cis-3-Chloroallyl aldehyde => cis-3-Chloroacrylic acid. cis-3-Chloroallyl aldehyde + H2O <=> cis-3-Chloroacrylic acid + 2 H+ (R05238, EC 1.2.1.3). Catalysed by aldehyde dehydrogenase (NAD+): HTSR_0222.

The pathway described above: Chloroalkane and chloroalkene degradation - Halodesulfurarchaeum formicicum HTSR1
KEGG pathway halh00625
Class: Metabolism > Xenobiotics biodegradation and metabolism
